(R)-mevalonate biosynthesis in Anopheles dirus

Class: Metabolic intermediate biosynthesis. Proteins placed by automatic annotation (unreviewed entries).

Sub-pathway: (R)-mevalonate from acetyl-CoA
Step 2 of 3: hydroxymethylglutaryl-CoA synthase (EC 2.3.3.10). Genes: ADIR007772 (A0A182NJE8)
  acetoacetyl-CoA + acetyl-CoA + H2O = (3S)-3-hydroxy-3-methylglutaryl-CoA + CoA + H(+) [RHEA:10188]
Step 3 of 3: hydroxymethylglutaryl-CoA reductase (NADPH) (EC 1.1.1.34). Genes: ADIR006650 (A0A182NG78)
  (R)-mevalonate + 2 NADP(+) + CoA = (3S)-3-hydroxy-3-methylglutaryl-CoA + 2 NADPH + 2 H(+) [RHEA:15989]
